Heparan sulfate biosynthesis in Lepidothrix coronata

Class: Glycan metabolism. Proteins placed by automatic annotation (unreviewed entries).

Member: [heparan sulfate]-glucosamine N-sulfotransferase (EC 2.8.2.8). Genes: NDST1 (A0A6J0I9V9)
  alpha-D-glucosaminyl-[heparan sulfate](n) + 3'-phosphoadenylyl sulfate = N-sulfo-alpha-D-glucosaminyl-[heparan sulfate](n) + adenosine 3',5'-bisphosphate + 2 H(+) [RHEA:21980]
Member: protein xylosyltransferase (EC 2.4.2.26). Genes: XYLT2 (A0A6J0H065), XYLT1 (A0A6J0H610)
  L-seryl-[protein] + UDP-alpha-D-xylose = 3-O-(beta-D-xylosyl)-L-seryl-[protein] + UDP + H(+) [RHEA:50192]
Other members. Genes: NDST2 (A0A6J0GKL6), LOC108502308 (A0A6J0I1N6), NDST4 (A0A6J0I295)
